superpathway of cytosolic glycolysis (plants), pyruvate dehydrogenase and TCA cycle

Organism: Camptotheca acuminata
Source: CacuminataCyc enzyme list, placed on PMN pathways by enzyme name (computationally predicted pathway/genome database)

Reaction steps:
[glycolysis IV (plant cytosol)]
1. ATP + β-D-fructofuranose 6-phosphate => H+ + ADP + β-D-fructofuranose 1,6-bisphosphate (EC 2.7.1.11; 6PFRUCTPHOS-RXN)
   enzyme: 6-phosphofructokinase, encoded by CACGENE08293, CACGENE09435, CACGENE09656, CACGENE09947, CACGENE11713, CACGENE12042, CACGENE13413, CACGENE18221, CACGENE25091, CACGENE06878
2. β-D-fructofuranose 6-phosphate + diphosphate => H+ + phosphate + β-D-fructofuranose 1,6-bisphosphate (EC 2.7.1.90; 2.7.1.90-RXN)
   enzyme: diphosphate:fructose-6-phosphate 1-phosphotransferase, encoded by CACGENE08599, CACGENE01582, CACGENE02940, CACGENE03521, CACGENE23984, CACGENE06795
3. β-D-fructofuranose 1,6-bisphosphate <=> glycerone phosphate + D-glyceraldehyde 3-phosphate (EC 4.1.2.13; F16ALDOLASE-RXN)
   enzyme: fructose-bisphosphate aldolase, encoded by CACGENE26082, CACGENE09208, CACGENE26762, CACGENE27464, CACGENE12841, CACGENE17266, CACGENE17968, CACGENE18649
   follows step 1
4. glycerone phosphate <=> D-glyceraldehyde 3-phosphate (EC 5.3.1.1; TRIOSEPISOMERIZATION-RXN)
   enzyme: triose-phosphate isomerase, encoded by CACGENE11081, CACGENE20114, CACGENE22859, CACGENE04524, CACGENE06421
5. D-glyceraldehyde 3-phosphate + phosphate + NAD+ <=> H+ + 3-phospho-D-glyceroyl phosphate + NADH (EC 1.2.1.12; GAPOXNPHOSPHN-RXN)
   enzyme: glyceraldehyde-3-phosphate dehydrogenase, encoded by CACGENE07250, CACGENE09295, CACGENE12337, CACGENE15577, CACGENE17342, CACGENE19111, CACGENE19834, CACGENE24367, CACGENE05694
   follows step 3
6. 3-phospho-D-glyceroyl phosphate + ADP <=> 3-phospho-D-glycerate + ATP (EC 2.7.2.3; PHOSGLYPHOS-RXN)
   enzyme: phosphoglycerate kinase, encoded by CACGENE09288, CACGENE09289, CACGENE17347
7. D-glyceraldehyde 3-phosphate + NADP+ + H2O => 2 H+ + 3-phospho-D-glycerate + NADPH (EC 1.2.1.9; 1.2.1.9-RXN)
   enzyme: NADP-dependent glyceraldehyde-3-phosphate dehydrogenase, encoded by CACGENE10524, CACGENE12177, CACGENE23551
   follows step 4
8. 3-phospho-D-glycerate <=> 2-phospho-D-glycerate (EC 5.4.2.12; 3PGAREARR-RXN)
   enzyme: 2,3-bisphosphoglycerate-independent phosphoglycerate mutase, encoded by CACGENE10670, CACGENE22809, CACGENE05807
   follows step 6
9. 2-phospho-D-glycerate <=> phosphoenolpyruvate + H2O (EC 4.2.1.11; 2PGADEHYDRAT-RXN)
   enzyme: enolase, encoded by CACGENE00152, CACGENE18640, CACGENE04464, CACGENE05427, CACGENE06079
10. H+ + phosphoenolpyruvate + ADP => pyruvate + ATP (EC 2.7.1.40; PEPDEPHOS-RXN)
   enzyme: pyruvate kinase, encoded by CACGENE26406, CACGENE27272, CACGENE11887, CACGENE14863, CACGENE14885, CACGENE18627, CACGENE00298, CACGENE00329, CACGENE02935, CACGENE22449, CACGENE22634, CACGENE23034, CACGENE23298, CACGENE24066, CACGENE05415, CACGENE25393
[pyruvate decarboxylation to acetyl CoA]
11. coenzyme A + a [pyruvate dehydrogenase E2 protein] N6-S-acetyldihydrolipoyl-L-lysine => acetyl-CoA + a [pyruvate dehydrogenase E2 protein] N6-dihydrolipoyl-L-lysine (EC 2.3.1.12; RXN0-1133)
   enzyme: lipoate acetyltransferase, encoded by CACGENE14239, CACGENE15254, CACGENE17121, CACGENE00330, CACGENE00360, CACGENE23175, CACGENE23409
   follows step 13
12. a [pyruvate dehydrogenase E2 protein] N6-dihydrolipoyl-L-lysine + NAD+ => a [pyruvate dehydrogenase E2 protein] N6-lipoyl-L-lysine + NADH + H+ (EC 1.8.1.4; RXN0-1132)
   enzyme: dihydrolipoamide dehydrogenase, encoded by CACGENE08739, CACGENE27315, CACGENE16989, CACGENE02000, CACGENE24233
13. pyruvate + a [pyruvate dehydrogenase E2 protein] N6-lipoyl-L-lysine + H+ => a [pyruvate dehydrogenase E2 protein] N6-S-acetyldihydrolipoyl-L-lysine + CO2 (EC 1.2.4.1; RXN0-1134)
   enzyme: pyruvate:[dihydrolipoyllysine-residue acetyltransferase]-lipoyllysine 2-oxidoreductase, encoded by CACGENE26903, CACGENE13295, CACGENE14005, CACGENE18723, CACGENE21179, CACGENE23117, CACGENE23847
[TCA cycle II (plants and fungi)]
14. fumarate + H2O <=> (S)-malate (EC 4.2.1.2; FUMHYDR-RXN)
   enzyme: fumarase C, encoded by CACGENE22181, CACGENE03103
   follows step 22
15. (S)-malate + NAD+ <=> oxaloacetate + NADH + H+ (EC 1.1.1.37; MALATE-DEH-RXN)
   enzyme: malate dehydrogenase, encoded by CACGENE10413, CACGENE10899, CACGENE12052, CACGENE13123, CACGENE13422, CACGENE14954, CACGENE16664, CACGENE16692, CACGENE22431, CACGENE23331, CACGENE23368, CACGENE04205, CACGENE24505, CACGENE05480, CACGENE06700, CACGENE06701, CACGENE06702, CACGENE06909
16. acetyl-CoA + H2O + oxaloacetate => citrate + coenzyme A + H+ (EC 2.3.3.3, 2.3.3.16, 2.3.3.1; CITSYN-RXN)
   enzyme: citrate synthase, encoded by CACGENE13370, CACGENE01853, CACGENE03648, CACGENE23557
17. citrate <=> cis-aconitate + H2O (EC 4.2.1.3; ACONITATEDEHYDR-RXN)
   enzyme: aconitase, encoded by CACGENE11565, CACGENE13793, CACGENE15616, CACGENE02303
18. cis-aconitate + H2O <=> D-threo-isocitrate (EC 4.2.1.3; ACONITATEHYDR-RXN)
   enzyme: aconitase, encoded by CACGENE11565, CACGENE13793, CACGENE15616, CACGENE02303
19. NAD+ + D-threo-isocitrate => 2-oxoglutarate + NADH + CO2 (EC 1.1.1.286, 1.1.1.41; ISOCITRATE-DEHYDROGENASE-NAD+-RXN)
   enzyme: isocitrate dehydrogenase, encoded by CACGENE10065, CACGENE13861, CACGENE13864, CACGENE16272, CACGENE02328, CACGENE02422, CACGENE03940, CACGENE04022, CACGENE05337
20. 2-oxoglutarate + coenzyme A + NAD+ => succinyl-CoA + CO2 + NADH (EC 1.2.1.105; 2OXOGLUTARATEDEH-RXN)
   no enzyme is linked to this step in the database
21. succinyl-CoA + ADP + phosphate <=> succinate + coenzyme A + ATP (EC 6.2.1.5; SUCCCOASYN-RXN)
   enzyme: succinyl-CoA synthetase, encoded by CACGENE03351, CACGENE23617
22. an electron-transfer quinone + succinate [in] <=> an electron-transfer quinol + fumarate [in] (EC 1.3.5.1; RXN-14971; location: inner membrane (sensu Gram-negative Bacteria))
   enzyme: succinate dehydrogenase, encoded by CACGENE11646, CACGENE14548, CACGENE18888, CACGENE19820, CACGENE01230, CACGENE02170, CACGENE03806, CACGENE24172, CACGENE05565

Genes (135): CACGENE08293, CACGENE09435, CACGENE09656, CACGENE09947, CACGENE11713, CACGENE12042, CACGENE13413, CACGENE18221, CACGENE25091, CACGENE06878, CACGENE08599, CACGENE01582, CACGENE02940, CACGENE03521, CACGENE23984, CACGENE06795, CACGENE26082, CACGENE09208, CACGENE26762, CACGENE27464, CACGENE12841, CACGENE17266, CACGENE17968, CACGENE18649, CACGENE11081, CACGENE20114, CACGENE22859, CACGENE04524, CACGENE06421, CACGENE07250, CACGENE09295, CACGENE12337, CACGENE15577, CACGENE17342, CACGENE19111, CACGENE19834, CACGENE24367, CACGENE05694, CACGENE09288, CACGENE09289, CACGENE17347, CACGENE10524, CACGENE12177, CACGENE23551, CACGENE10670, CACGENE22809, CACGENE05807, CACGENE00152, CACGENE18640, CACGENE04464, CACGENE05427, CACGENE06079, CACGENE26406, CACGENE27272, CACGENE11887, CACGENE14863, CACGENE14885, CACGENE18627, CACGENE00298, CACGENE00329, CACGENE02935, CACGENE22449, CACGENE22634, CACGENE23034, CACGENE23298, CACGENE24066, CACGENE05415, CACGENE25393, CACGENE14239, CACGENE15254, CACGENE17121, CACGENE00330, CACGENE00360, CACGENE23175, CACGENE23409, CACGENE08739, CACGENE27315, CACGENE16989, CACGENE02000, CACGENE24233, CACGENE26903, CACGENE13295, CACGENE14005, CACGENE18723, CACGENE21179, CACGENE23117, CACGENE23847, CACGENE22181, CACGENE03103, CACGENE10413, CACGENE10899, CACGENE12052, CACGENE13123, CACGENE13422, CACGENE14954, CACGENE16664, CACGENE16692, CACGENE22431, CACGENE23331, CACGENE23368, CACGENE04205, CACGENE24505, CACGENE05480, CACGENE06700, CACGENE06701, CACGENE06702, CACGENE06909, CACGENE13370, CACGENE01853, CACGENE03648, CACGENE23557, CACGENE11565, CACGENE13793, CACGENE15616, CACGENE02303, CACGENE10065, CACGENE13861, CACGENE13864, CACGENE16272, CACGENE02328, CACGENE02422, CACGENE03940, CACGENE04022, CACGENE05337, CACGENE03351, CACGENE23617, CACGENE11646, CACGENE14548, CACGENE18888, CACGENE19820, CACGENE01230, CACGENE02170, CACGENE03806, CACGENE24172, CACGENE05565

Identifier: PWY-5464
Pathway class: Generation of Precursor Metabolites and Energy
Sub-pathways: TCA cycle II (plants and fungi); glycolysis IV (plant cytosol); pyruvate decarboxylation to acetyl CoA
Linked pathways: β-D-fructofuranose 6-phosphate -> sucrose degradation III (sucrose invertase)
Expected taxonomic range: Viridiplantae
Evidence in the reference record: author statement, experimental
References: PMID 16798850

Summary (from the reference record of this pathway):
The glycolysis pathway represented here is also known as the 'Embden-Meyerhof-Parnas pathway'. First identified in yeast cells and mammalian tissue, it is now also seen as the 'central' metabolic pathway in plants, and can be found, if at least in part, in all organisms. Glycolysis has evolved as a catabolic anaerobic pathway that fulfills two essential functions: i) it oxidizes hexoses to generate ATP, reductants and pyruvate, and ii) it is an amphibolic pathway (pathway that involves both catabolism and anabolism) because it can reversibly produce hexoses from various low-molecular weight molecules. The ultimate purpose of the pathway is to convert carbon in its reduced form in storage carbohydrates (e.g. glycogen, starch and simpler carbohydrates such as sucrose, D-glucose and D-galactose). In plants, glycolysis is the predominant pathway fueling respiration (see TCA cycle) because, unlike animal mitochondria, plant mitochondria rarely respire fatty acids. In plants, this pathway occurs in two different subcellular locations: the cytosol and plastids, which are the sites of sucrose degradation III and starch degradation II, respectively. Whereas the plastidic glycolysis pathway (see glycolysis I) is identical to the conventional microbial glycolysis, the cytosolic pathway (i.e. this pathway) is slightly modified. These pathways can interact with one another though the action of highly selective transporters present in the inner plastid envelope. In chloroplasts in the dark, as well as in plastids of non-photosynthetic tissues, the primary function of glycolysis I is the degradation of starch to generate carbon skeletons, reductants and ATP for anabolic pathways such as that of fatty acid biosynthesis initiation I via acetyl-CoA biosynthesis (from pyruvate). In the cytosol, the same products are generated from the degradation of sucrose. The pathway starts with β-D-glucose-6-phosphate, which is made available from a variety of sources (in the plant plastids, it results from starch degradation II). The first committed step of glycolysis is the reversible conversion of β-D-glucose-6-phosphate into D-fructose-6-phosphate by an hexose phosphate isomerase, which changes the pyranose configuration of glucose into the furanose configuration of fructose. The second step is catalyzed by a phosphofructokinase in the presence of ATP; this step is irreversible (in the cytosol of plants, see sucrose degradation III, an alternative enzyme uses diphosphate instead of ATP). The third step is catalyzed by an aldolase which cleaves fructose-1,6-bisphosphate into interconvertable (they are keto-enol tautomers) two three-carbon fragments: D-glyceraldehyde-3-phosphate and dihydroxyacetone phosphate. The interconversion of these tautomers is facilitated by a triose phosphate isomerase. The following reaction, which adds one phosphate residue to D-glyceraldehyde-3-phosphate to form 1,3-bisphospho-D-glycerate, is freely reversible and requires NAD+ and phosphate. The next step releases one molecule of ATP during the conversion of 1,3-bisphospho-D-glycerate into 3-phospho-D-glycerate by a Mg2+-dependent glyceraldehyde-3-phosphate kinase. The next step requires little energy change and leads to the reversible transfer of a phosphate group from the 3- to the 2-hydroxyl group of glycerate, leading to the formation of 2-phospho-D-glycerate. The removal of a molecule of water by an enolase in the presence of Mg2+ converts 2-phospho-D-glycerate into phosphoenolpyruvate. The final step of glycolysis involves the ketolization of phosphoenolpyruvate to pyruvate by a pyruvate kinase, leading to the release of a molecule of ATP. In the cytosol, there are two alternative reactions to the plastidic pathway: EC 2.7.1.90 and EC 1.2.1.9. The former represents an alternative to EC 2.7.1.11; this reaction utilizes diphosphate rather than ATP to convert D-fructose-6-phosphate to fructose-1,6-bisphosphate. The plant cytosol lacks soluble inorganic alkaline pyrophosphatases (PPiases) and, consequently, contains higher concentrations of diphosphate (up to 0.3 mM ). It has been proposed that the utilization of pyrophosphate rather than that of ATP in glycolysis is favored under nutritional Pi deprivation or oxygen deficiency [PMID 15012287]. The latter reaction, EC 1.2.1.9, provides a bypass between D-glyceraldehyde-3-phosphate and 3-phospho-D-glycerate, which allows for their conversion without phosphorylation by a non-phosphorylating glyceraldehyde 3-P dehydrogenase [PMID 15012287, 16927206]. This reaction produces NADPH but not ATP. The overall process, which requires the initial investment of one molecule of ATP to produce fructose-1,6-bisphosphate, yields four molecules of ATP and two molecules of NADH for every molecule of hexose fed to the system. The fate of the final product of glycolysis, pyruvate, depends on the state of the oxygen supply and can be consumed, for example, by the TCA cycle via the formation acetyl-CoA in aerobic conditions, or degraded to ethanol or lactate under anaerobic conditions (see sucrose degradation to ethanol and lactate (anaerobic)).
